Exchange/demand reaction in Sphingosinicella microcystinivorans B9
Subsystem of AGORA2 Sphingosinicella microcystinivorans B9, a genome-scale metabolic model of Sphingosinicella microcystinivorans B9, version 2.01. It holds 103 reactions and 102 genes.

1. Demand for ATP, Cytosolic
   ATP + Water -> ADP + proton + hydrogenphosphate  (cytosol)

2. DNA replication
   -> DNA replication  (cytosol)
   Genes: Sphingosinicella_microcystinivorans_B9__.RAST.CDS.2996 and Sphingosinicella_microcystinivorans_B9__.RAST.CDS.2990 and Sphingosinicella_microcystinivorans_B9__.RAST.CDS.2632 and Sphingosinicella_microcystinivorans_B9__.RAST.CDS.3547 and Sphingosinicella_microcystinivorans_B9__.RAST.CDS.2884 and Sphingosinicella_microcystinivorans_B9__.RAST.CDS.3492 and Sphingosinicella_microcystinivorans_B9__.RAST.CDS.3546 and Sphingosinicella_microcystinivorans_B9__.RAST.CDS.2331 and Sphingosinicella_microcystinivorans_B9__.RAST.CDS.1547 and Sphingosinicella_microcystinivorans_B9__.RAST.CDS.2345 and unknown gene and Sphingosinicella_microcystinivorans_B9__.RAST.CDS.2398 and unknown gene and Sphingosinicella_microcystinivorans_B9__.RAST.CDS.868 and Sphingosinicella_microcystinivorans_B9__.RAST.CDS.1953 and Sphingosinicella_microcystinivorans_B9__.RAST.CDS.872 and Sphingosinicella_microcystinivorans_B9__.RAST.CDS.2608 and unknown gene and Sphingosinicella_microcystinivorans_B9__.RAST.CDS.3137 and unknown gene and Sphingosinicella_microcystinivorans_B9__.RAST.CDS.2673 and (Sphingosinicella_microcystinivorans_B9__.RAST.CDS.3109 or Sphingosinicella_microcystinivorans_B9__.RAST.CDS.1455) and unknown gene

3. Protein biosynthesis
   -> Protein biosynthesis  (cytosol)
   Genes: Sphingosinicella_microcystinivorans_B9__.RAST.CDS.1271 and Sphingosinicella_microcystinivorans_B9__.RAST.CDS.2463 and Sphingosinicella_microcystinivorans_B9__.RAST.CDS.1330 and Sphingosinicella_microcystinivorans_B9__.RAST.CDS.1326 and Sphingosinicella_microcystinivorans_B9__.RAST.CDS.2911 and Sphingosinicella_microcystinivorans_B9__.RAST.CDS.1317 and Sphingosinicella_microcystinivorans_B9__.RAST.CDS.1327 and Sphingosinicella_microcystinivorans_B9__.RAST.CDS.345 and Sphingosinicella_microcystinivorans_B9__.RAST.CDS.3389 and Sphingosinicella_microcystinivorans_B9__.RAST.CDS.346 and Sphingosinicella_microcystinivorans_B9__.RAST.CDS.3602 and Sphingosinicella_microcystinivorans_B9__.RAST.CDS.1335 and Sphingosinicella_microcystinivorans_B9__.RAST.CDS.2912 and Sphingosinicella_microcystinivorans_B9__.RAST.CDS.1340 and Sphingosinicella_microcystinivorans_B9__.RAST.CDS.1322 and Sphingosinicella_microcystinivorans_B9__.RAST.CDS.2672 and Sphingosinicella_microcystinivorans_B9__.RAST.CDS.660 and Sphingosinicella_microcystinivorans_B9__.RAST.CDS.3488 and unknown gene and Sphingosinicella_microcystinivorans_B9__.RAST.CDS.1333 and Sphingosinicella_microcystinivorans_B9__.RAST.CDS.1608 and unknown gene and Sphingosinicella_microcystinivorans_B9__.RAST.CDS.1349 and Sphingosinicella_microcystinivorans_B9__.RAST.CDS.347 and Sphingosinicella_microcystinivorans_B9__.RAST.CDS.306 and Sphingosinicella_microcystinivorans_B9__.RAST.CDS.1584 and Sphingosinicella_microcystinivorans_B9__.RAST.CDS.2717 and Sphingosinicella_microcystinivorans_B9__.RAST.CDS.457 and Sphingosinicella_microcystinivorans_B9__.RAST.CDS.307 and Sphingosinicella_microcystinivorans_B9__.RAST.CDS.2585 and Sphingosinicella_microcystinivorans_B9__.RAST.CDS.1325 and Sphingosinicella_microcystinivorans_B9__.RAST.CDS.2292 and (Sphingosinicella_microcystinivorans_B9__.RAST.CDS.1803 or Sphingosinicella_microcystinivorans_B9__.RAST.CDS.2318) and Sphingosinicella_microcystinivorans_B9__.RAST.CDS.779 and Sphingosinicella_microcystinivorans_B9__.RAST.CDS.2756 and Sphingosinicella_microcystinivorans_B9__.RAST.CDS.1029 and Sphingosinicella_microcystinivorans_B9__.RAST.CDS.2785 and Sphingosinicella_microcystinivorans_B9__.RAST.CDS.1607 and Sphingosinicella_microcystinivorans_B9__.RAST.CDS.1329 and Sphingosinicella_microcystinivorans_B9__.RAST.CDS.456 and Sphingosinicella_microcystinivorans_B9__.RAST.CDS.3232 and Sphingosinicella_microcystinivorans_B9__.RAST.CDS.1439 and Sphingosinicella_microcystinivorans_B9__.RAST.CDS.1336 and unknown gene and Sphingosinicella_microcystinivorans_B9__.RAST.CDS.1331 and Sphingosinicella_microcystinivorans_B9__.RAST.CDS.3638 and Sphingosinicella_microcystinivorans_B9__.RAST.CDS.1332 and Sphingosinicella_microcystinivorans_B9__.RAST.CDS.1351 and Sphingosinicella_microcystinivorans_B9__.RAST.CDS.1275 and Sphingosinicella_microcystinivorans_B9__.RAST.CDS.2739 and Sphingosinicella_microcystinivorans_B9__.RAST.CDS.1320 and Sphingosinicella_microcystinivorans_B9__.RAST.CDS.2317 and Sphingosinicella_microcystinivorans_B9__.RAST.CDS.305 and Sphingosinicella_microcystinivorans_B9__.RAST.CDS.1334 and Sphingosinicella_microcystinivorans_B9__.RAST.CDS.1946 and Sphingosinicella_microcystinivorans_B9__.RAST.CDS.1324 and Sphingosinicella_microcystinivorans_B9__.RAST.CDS.3105 and unknown gene and Sphingosinicella_microcystinivorans_B9__.RAST.CDS.1454 and Sphingosinicella_microcystinivorans_B9__.RAST.CDS.1126 and Sphingosinicella_microcystinivorans_B9__.RAST.CDS.1466 and Sphingosinicella_microcystinivorans_B9__.RAST.CDS.1609 and Sphingosinicella_microcystinivorans_B9__.RAST.CDS.3550 and Sphingosinicella_microcystinivorans_B9__.RAST.CDS.1348 and Sphingosinicella_microcystinivorans_B9__.RAST.CDS.1338 and Sphingosinicella_microcystinivorans_B9__.RAST.CDS.609 and Sphingosinicella_microcystinivorans_B9__.RAST.CDS.1321 and Sphingosinicella_microcystinivorans_B9__.RAST.CDS.1337 and Sphingosinicella_microcystinivorans_B9__.RAST.CDS.1328 and Sphingosinicella_microcystinivorans_B9__.RAST.CDS.304 and Sphingosinicella_microcystinivorans_B9__.RAST.CDS.1323 and Sphingosinicella_microcystinivorans_B9__.RAST.CDS.1585 and Sphingosinicella_microcystinivorans_B9__.RAST.CDS.1525 and Sphingosinicella_microcystinivorans_B9__.RAST.CDS.1151 and Sphingosinicella_microcystinivorans_B9__.RAST.CDS.2320 and Sphingosinicella_microcystinivorans_B9__.RAST.CDS.1316 and Sphingosinicella_microcystinivorans_B9__.RAST.CDS.1339

4. RNA transcription
   -> RNA transcription  (cytosol)
   Genes: unknown gene and Sphingosinicella_microcystinivorans_B9__.RAST.CDS.1274 and Sphingosinicella_microcystinivorans_B9__.RAST.CDS.1613 and Sphingosinicella_microcystinivorans_B9__.RAST.CDS.2356 and unknown genes and Sphingosinicella_microcystinivorans_B9__.RAST.CDS.1350 and Sphingosinicella_microcystinivorans_B9__.RAST.CDS.1526 and Sphingosinicella_microcystinivorans_B9__.RAST.CDS.2344 and unknown gene and Sphingosinicella_microcystinivorans_B9__.RAST.CDS.1612 and Sphingosinicella_microcystinivorans_B9__.RAST.CDS.1432 and Sphingosinicella_microcystinivorans_B9__.RAST.CDS.2631

Boundary reactions, cytosol, leaves the system: 4-Hydroxy-benzyl alcohol; 5-deoxyribose; 5-Methylthio-D-ribose; KDO(2)-lipid IV(A) with laurate.

Boundary reactions, extracellular space, both ways: 1,5-Diaminopentane; meso-2,6-Diaminoheptanedioate; 2-Hydroxyphenylacetate; Acetate; N-acetyl-D-glucosamine; Adenosine; 2-Oxoglutarate; L-alanine; L-alanyl-L-aspartate; L-alanyl-L-glutamine; L-alanyl-L-glutamate; L-alanylglycine; L-alanyl-L-histidine; L-alanyl-L-leucine; L-alanyl-L-threonine; D-Arabinose; Arbutin; L-arginine; L-aspartate; calcium(2+); Cob(I)alamin; Cadmium; L-cysteinylglycine; Chloride; Carbon dioxide; Co2+; Cu2+; Fe2+; Fe3+; D-Fructose; Fumarate; galactitol; D-Glucosamine; glycolaldehyde; D-glucose; L-glutamate; Glycyl-L-asparagine; Glycyl-L-aspartate; Gly-Cys; Glycyl-L-glutamine; Glycyl-L-glutamate; Glycylleucine; Glycyl-L-methionine; Glycylphenylalanine; Glycylproline; Glycyl-L-tyrosine; proton; Water; Hg2+; L-histidine; L-isoleucine; Indole; potassium; L-leucine; L-lysine; L-malate; Maltose; D-Mannose; L-methionyl-L-alanine; magnesium; Mn2+; D-Mannitol; Menaquinone 7; Sodium; Ammonium; Nitrite; Nitrate; O2; octadecanoate (n-C18:0); Ornithine; oxalate(2-); Lead; L-phenylalanine; Protoheme; keto-phenylpyruvate; hydrogenphosphate; (R)-Pantothenate; Propionate; Diphosphate; L-proline; Putrescine; Salicin; D-glucitol; L-serine; sulfate; Spermidine; Succinate; Sucrose; L-threonine; Trehalose; L-tryptophan; L-tyrosine; L-valine; Zinc.

Boundary reactions, cytosol, both ways: Produced biomass.